Organism: Anabas testudineus. Proteins placed by automatic annotation (unreviewed entries).

Member: [heparan sulfate]-glucosamine N-sulfotransferase (EC 2.8.2.8). Genes: ENSATEG00000008340.3 (A0A3Q1HVZ0)
  alpha-D-glucosaminyl-[heparan sulfate](n) + 3'-phosphoadenylyl sulfate = N-sulfo-alpha-D-glucosaminyl-[heparan sulfate](n) + adenosine 3',5'-bisphosphate + 2 H(+) [RHEA:21980]
Member: protein xylosyltransferase (EC 2.4.2.26). Genes: XYLT2 (A0A3Q1HG08), ENSATEG00000019331.3 (A0A3Q1J051), ENSATEG00000021490.3 (A0A3Q1JDR2)
  L-seryl-[protein] + UDP-alpha-D-xylose = 3-O-(beta-D-xylosyl)-L-seryl-[protein] + UDP + H(+) [RHEA:50192]
Other members. Genes: ENSATEG00000006096.3 (A0A3Q1HMS5), NDST3 (A0A3Q1J6B0)

Pathway: heparan sulfate biosynthesis (glycan metabolism) in Anabas testudineus.
